A KEGG organism pathway
Organism: Syntrophothermus lipocalidus (Prokaryotes > Bacteria > Clostridia > Syntrophothermus)
The steps and any description are KEGG's general ones. This genome's genes are matched to them by orthology.

[Reactions]
- Nitrogen => Ammonia. 16 ATP + Nitrogen + 8 Reduced ferredoxin + 8 H+ + 16 H2O <=> 16 Orthophosphate + 16 ADP + 8 Oxidized ferredoxin + 2 Ammonia + Hydrogen (R05185, EC 1.18.6.1). Catalysed by nitrogenase molybdenum-iron protein alpha chain: Slip_2127; nitrogenase iron protein NifH: Slip_2130; nitrogenase molybdenum-iron protein beta chain: Slip_2126.
- Nitrite => Ammonia. Ammonia + 2 H2O + 6 Ferricytochrome c <=> Nitrite + 6 Ferrocytochrome c + 6 H+ (R05712, EC 1.7.2.2). Catalysed by cytochrome c nitrite reductase small subunit: Slip_1675.
- Ammonia => L-Glutamine. ATP + L-Glutamate + Ammonia <=> ADP + Orthophosphate + L-Glutamine (R00253, EC 6.3.1.2). Catalysed by glutamine synthetase: Slip_1083, Slip_1567, Slip_1569.
- L-Glutamate <=> Ammonia. L-Glutamate + NADP+ + H2O <=> 2-Oxoglutarate + Ammonia + NADPH + H+ (R00248, EC 1.4.1.13, 1.4.1.4). Catalysed by glutamate dehydrogenase (NADP+): Slip_1559; glutamate synthase (NADPH) small chain: Slip_2076, Slip_2103.
- L-Glutamine => L-Glutamate. 2 L-Glutamate + NADP+ <=> L-Glutamine + 2-Oxoglutarate + NADPH + H+ (R00114, EC 1.4.1.13). Catalysed by glutamate synthase (NADPH) small chain: Slip_2076, Slip_2103.
- Hydroxylamine => Ammonia. Ammonia + NAD+ + H2O <=> Hydroxylamine + NADH + H+ (R00143, EC 1.7.99.1). Catalysed by hydroxylamine reductase: Slip_0936.

The pathway described above: Nitrogen metabolism - Syntrophothermus lipocalidus
KEGG pathway slp00910
Class: Metabolism > Energy metabolism

[Modules complete in this genome]
- Nitrogen fixation, nitrogen => ammonia (M00175)
